L-lysine biosynthesis via DAP pathway in Litorivicinus lipolyticus

Class: Amino-acid biosynthesis. Proteins placed by automatic annotation (unreviewed entries).

Sub-pathway: (S)-tetrahydrodipicolinate from L-aspartate
Step 1 of 4: aspartate kinase (EC 2.7.2.4). Genes: GH975_08875 (A0A5Q2QBK7)
  L-aspartate + ATP = 4-phospho-L-aspartate + ADP [RHEA:23776]
Step 2 of 4: aspartate-semialdehyde dehydrogenase (EC 1.2.1.11). Genes: asd (GH975_03775, A0A5Q2Q9U2)
  L-aspartate 4-semialdehyde + phosphate + NADP(+) = 4-phospho-L-aspartate + NADPH + H(+) [RHEA:24284]
Step 3 of 4: 4-hydroxy-tetrahydrodipicolinate synthase (EC 4.3.3.7). Genes: dapA (GH975_05230, A0A5Q2QCI3)
  L-aspartate 4-semialdehyde + pyruvate = (2S,4S)-4-hydroxy-2,3,4,5-tetrahydrodipicolinate + H2O + H(+) [RHEA:34171]
Step 4 of 4: 4-hydroxy-tetrahydrodipicolinate reductase (EC 1.17.1.8). Genes: dapB (GH975_01920, A0A5Q2QBM5)
  (S)-2,3,4,5-tetrahydrodipicolinate + NAD(+) + H2O = (2S,4S)-4-hydroxy-2,3,4,5-tetrahydrodipicolinate + NADH + H(+) [RHEA:35323]
  (S)-2,3,4,5-tetrahydrodipicolinate + NADP(+) + H2O = (2S,4S)-4-hydroxy-2,3,4,5-tetrahydrodipicolinate + NADPH + H(+) [RHEA:35331]

Sub-pathway: LL-2,6-diaminopimelate from (S)-tetrahydrodipicolinate (succinylase route)
Step 1 of 3: 2,3,4,5-tetrahydropyridine-2,6-dicarboxylate N-succinyltransferase (EC 2.3.1.117). Genes: dapD (GH975_04920, A0A5Q2QD56)
  (S)-2,3,4,5-tetrahydrodipicolinate + succinyl-CoA + H2O = (S)-2-succinylamino-6-oxoheptanedioate + CoA [RHEA:17325]
Step 3 of 3: succinyl-diaminopimelate desuccinylase (EC 3.5.1.18). Genes: dapE (GH975_04915, A0A5Q2QG21)
  N-succinyl-(2S,6S)-2,6-diaminopimelate + H2O = (2S,6S)-2,6-diaminopimelate + succinate [RHEA:22608]

Sub-pathway: DL-2,6-diaminopimelate from LL-2,6-diaminopimelate
Step 1 of 1: diaminopimelate epimerase (EC 5.1.1.7). Genes: dapF (GH975_01690, A0A5Q2Q8F1)
  (2S,6S)-2,6-diaminopimelate = meso-2,6-diaminopimelate [RHEA:15393]

Sub-pathway: L-lysine from DL-2,6-diaminopimelate
Step 1 of 1: diaminopimelate decarboxylase (EC 4.1.1.20). Genes: lysA (GH975_01695, A0A5Q2Q8Y8)
  meso-2,6-diaminopimelate + H(+) = L-lysine + CO2 [RHEA:15101]
